A KEGG organism pathway
Organism: Xanthomonas hortorum pv. gardneri (Prokaryotes > Bacteria > other Gammaproteobacteria > Xanthomonas)
Genes are placed on KEGG's reference pathway by orthology. The organism may not use every step.

Reaction sequence 1
1. L-Glutamate => L-Glutamyl-tRNA(Glu). tRNA(Glu) + L-Glutamate + ATP <=> L-Glutamyl-tRNA(Glu) + Diphosphate + AMP (R05578, EC 6.1.1.17). Catalysed by glutamyl-tRNA synthetase: BI317_16425.
2. L-Glutamyl-tRNA(Glu) => (S)-4-Amino-5-oxopentanoate. L-Glutamyl-tRNA(Glu) + NADPH + H+ <=> (S)-4-Amino-5-oxopentanoate + tRNA(Glu) + NADP+ (R04109, EC 1.2.1.70). Catalysed by glutamyl-tRNA reductase: BI317_05520.
3. (S)-4-Amino-5-oxopentanoate => 5-Aminolevulinate. 5-Aminolevulinate <=> (S)-4-Amino-5-oxopentanoate (R02272, EC 5.4.3.8). Catalysed by glutamate-1-semialdehyde 2,1-aminomutase: BI317_19185.
4. 5-Aminolevulinate => Porphobilinogen. 2 5-Aminolevulinate <=> Porphobilinogen + 2 H2O (R00036, EC 4.2.1.24). Catalysed by porphobilinogen synthase: BI317_02460.
5. Porphobilinogen => Hydroxymethylbilane. 4 Porphobilinogen + H2O <=> Hydroxymethylbilane + 4 Ammonia (R00084, EC 2.5.1.61). Catalysed by hydroxymethylbilane synthase: BI317_20390.
6. Hydroxymethylbilane => Uroporphyrinogen III. Hydroxymethylbilane <=> Uroporphyrinogen III + H2O (R03165, EC 4.2.1.75). Catalysed by uroporphyrinogen-III synthase: BI317_23700.
7. Uroporphyrinogen III => Coproporphyrinogen III. Uroporphyrinogen III <=> Coproporphyrinogen III + 4 CO2 (R03197, EC 4.1.1.37). Catalysed by uroporphyrinogen decarboxylase: BI317_10920.
8. Coproporphyrinogen III => Protoporphyrinogen IX. Coproporphyrinogen III + Oxygen <=> Protoporphyrinogen IX + 2 CO2 + 2 H2O (R03220, EC 1.3.3.3). Catalysed by coproporphyrinogen III oxidase: BI317_02080.
9. Protoporphyrinogen IX => Protoporphyrin. Protoporphyrinogen IX + 3 Acceptor <=> Protoporphyrin + 3 Reduced acceptor (R12605, EC 1.3.99.-). Catalysed by protoporphyrinogen IX oxidase: BI317_08240.
10. Protoporphyrin => Heme. Protoporphyrin + Fe2+ <=> Heme + 2 H+ (R00310, EC 4.98.1.1). Catalysed by protoporphyrin/coproporphyrin ferrochelatase: BI317_01615.

Reaction sequence 2
1. L-Glutamyl-tRNA(Glu) => (S)-4-Amino-5-oxopentanoate. Reaction R04109 (BI317_05520), as in step 2 of reaction sequence 1.
2. (S)-4-Amino-5-oxopentanoate => 5-Aminolevulinate. Reaction R02272 (BI317_19185), as in step 3 of reaction sequence 1.
3. 5-Aminolevulinate => Porphobilinogen. Reaction R00036 (BI317_02460), as in step 4 of reaction sequence 1.
4. Porphobilinogen => Hydroxymethylbilane. Reaction R00084 (BI317_20390), as in step 5 of reaction sequence 1.
5. Hydroxymethylbilane => Uroporphyrinogen III. Reaction R03165 (BI317_23700), as in step 6 of reaction sequence 1.
6. Uroporphyrinogen III => Precorrin 2. 2 S-Adenosyl-L-methionine + Uroporphyrinogen III <=> 2 S-Adenosyl-L-homocysteine + Precorrin 2 (R03194, EC 2.1.1.107). Catalysed by uroporphyrin-III C-methyltransferase / precorrin-2 dehydrogenase / sirohydrochlorin ferrochelatase: BI317_18785; uroporphyrin-III C-methyltransferase: BI317_12595; uroporphyrin-III C-methyltransferase: BI317_23705.
7. Precorrin 2 => Sirohydrochlorin. Precorrin 2 + NAD+ <=> Sirohydrochlorin + NADH + H+ (R03947, EC 1.3.1.76). Catalysed by uroporphyrin-III C-methyltransferase / precorrin-2 dehydrogenase / sirohydrochlorin ferrochelatase: BI317_18785; precorrin-2 dehydrogenase: BI317_12635.
8. Sirohydrochlorin => Siroheme. Siroheme + 2 H+ <=> Fe2+ + Sirohydrochlorin (R02864, EC 4.99.1.4). Catalysed by uroporphyrin-III C-methyltransferase / precorrin-2 dehydrogenase / sirohydrochlorin ferrochelatase: BI317_18785.

Further reactions
- Hydrogenobyrinate a,c diamide => Cob(II)yrinate a,c diamide. Hydrogenobyrinate a,c diamide + Cobalt ion + ATP + H2O <=> Cob(II)yrinate a,c diamide + Orthophosphate + ADP + H+ (R05227, EC 6.6.1.2). Catalysed by cobaltochelatase CobS: BI317_24250.
- Cob(II)yrinate a,c diamide => Adenosyl cobyrinate a,c diamide. 2 ATP + 2 Cob(II)yrinate a,c diamide + [Reduced NADPH---hemoprotein reductase] <=> 2 Triphosphate + 2 Adenosyl cobyrinate a,c diamide + [Oxidized NADPH---hemoprotein reductase] (R12184, EC 2.5.1.17). Catalysed by cob(I)alamin adenosyltransferase: BI317_05170.
- Dimethylbenzimidazole => N1-(5-Phospho-alpha-D-ribosyl)-5,6-dimethylbenzimidazole. Nicotinate D-ribonucleotide + Dimethylbenzimidazole <=> Nicotinate + N1-(5-Phospho-alpha-D-ribosyl)-5,6-dimethylbenzimidazole + H+ (R04148, EC 2.4.2.21). Catalysed by nicotinate-nucleotide--dimethylbenzimidazole phosphoribosyltransferase: BI317_17945.
- Coproporphyrin III => Fe-coproporphyrin III. Fe-coproporphyrin III + 2 H+ <=> Coproporphyrin III + Fe2+ (R11329, EC 4.99.1.9). Catalysed by protoporphyrin/coproporphyrin ferrochelatase: BI317_01615.
- Cob(I)yrinate a,c diamide => Adenosyl cobyrinate a,c diamide. Cob(I)yrinate a,c diamide + ATP <=> Adenosyl cobyrinate a,c diamide + Triphosphate (R05220, EC 2.5.1.17). Catalysed by cob(I)alamin adenosyltransferase: BI317_05170.
- Uroporphyrinogen I => Coproporphyrinogen I. Uroporphyrinogen I <=> Coproporphyrinogen I + 4 CO2 (R04972, EC 4.1.1.37). Catalysed by uroporphyrinogen decarboxylase: BI317_10920.
- Fe2+ => Fe3+. Oxygen + 4 Fe2+ + 4 H+ <=> 4 Fe3+ + 2 H2O (R00078, EC 1.16.3.1). Catalysed by bacterioferritin: BI317_21240, BI317_06685, BI317_08425.
- Heme => Heme O. Heme + H2O + trans,trans-Farnesyl diphosphate <=> Heme O + Diphosphate (R07411, EC 2.5.1.141). Catalysed by heme o synthase: BI317_03115.
- Heme O => Heme A. Heme O + H2O + 2 Acceptor <=> Heme A + 2 Reduced acceptor (R07412, EC 1.17.99.9). Catalysed by heme a synthase: BI317_03110.
- Cob(I)alamin => Cobamide coenzyme. ATP + Cob(I)alamin <=> Triphosphate + Cobamide coenzyme (R01492, EC 2.5.1.17). Catalysed by cob(I)alamin adenosyltransferase: BI317_05170.
- Cobinamide => Adenosyl cobinamide. ATP + Cobinamide <=> Triphosphate + Adenosyl cobinamide (R07268, EC 2.5.1.17). Catalysed by cob(I)alamin adenosyltransferase: BI317_05170.

This pathway is Porphyrin metabolism - Xanthomonas hortorum pv. gardneri.
KEGG pathway xga00860
Class: Metabolism > Metabolism of cofactors and vitamins

Porphyrins are a group of chemical compounds with the backbone ring structure consisting of four linked pyrrole units. Metal complexes of porphyrins, as well as those of corrinoids with the one-carbon shorter ring structure, play important biological roles. They include iron-containing heme, magnesium-containing chlorophyll, nickel-containing coenzyme F430 and cobalt-containing cobamide (such as vitamin B12 coenzyme) as shown in this map.

Modules complete in this genome
- Heme biosynthesis, plants and bacteria, glutamate => heme (M00121)
- Siroheme biosynthesis, glutamyl-tRNA => siroheme (M00846)
